# Biosynthesis of various plant secondary metabolites - Sphingomonas panacis
KEGG pathway span00999
Organism: Sphingomonas panacis (Prokaryotes > Bacteria > Alphaproteobacteria > Sphingomonas)
The steps and any description are KEGG's general ones. This genome's genes are matched to them by orthology.
Class: Metabolism > Biosynthesis of other secondary metabolites

Reactions:
* L-Methionine => S-Adenosyl-L-methionine. Orthophosphate + Diphosphate + S-Adenosyl-L-methionine <=> ATP + L-Methionine + H2O (R00177, EC 2.5.1.6). Catalysed by S-adenosylmethionine synthetase: AWL63_01515, AWL63_01550.
* cis-beta-D-Glucosyl-2-hydroxycinnamate => cis-2-Hydroxycinnamate. cis-beta-D-Glucosyl-2-hydroxycinnamate + H2O <=> cis-2-Hydroxycinnamate + D-Glucose (R04998, EC 3.2.1.21). Catalysed by beta-glucosidase: AWL63_00045, AWL63_00185, AWL63_08050, AWL63_09430, AWL63_11665, AWL63_13090; beta-glucosidase: AWL63_04470.
* 3-Dehydroshikimate => 3,5-Dehydroshikimate. 3-Dehydroshikimate + NADP+ <=> 3,5-Dehydroshikimate + NADPH + H+ (R12885, EC 1.1.1.25). Catalysed by shikimate dehydrogenase: AWL63_05005, AWL63_09820.
